Organism: Amaranthus hypochondriacus
Source: PlantRegMap (part 1 of 2)
Method: promoter scan with the factor's binding motif, no further support

Genes with the motif in their promoter (3430):
AHYPO_019766, AHYPO_000698, AHYPO_018524, AHYPO_013101, AHYPO_011279, AHYPO_013924, AHYPO_010887, AHYPO_010282, AHYPO_018060, AHYPO_012735, AHYPO_021878, AHYPO_002175, AHYPO_002707, AHYPO_004292, AHYPO_003894, AHYPO_006668, AHYPO_007727, AHYPO_009227, AHYPO_004209, AHYPO_019307, AHYPO_004472, AHYPO_013265, AHYPO_016939, AHYPO_001592, AHYPO_001739,
AHYPO_013621, AHYPO_013110, AHYPO_000400, AHYPO_009295, AHYPO_018626, AHYPO_008967, AHYPO_004216, AHYPO_012489, AHYPO_016683, AHYPO_014228, AHYPO_000640, AHYPO_001053, AHYPO_001573, AHYPO_020378, AHYPO_005926, AHYPO_002135, AHYPO_003774, AHYPO_011816, AHYPO_002283, AHYPO_008875, AHYPO_002110, AHYPO_003752, AHYPO_019061, AHYPO_013007, AHYPO_009082,
AHYPO_019524, AHYPO_009073, AHYPO_019505, AHYPO_007642, AHYPO_016039, AHYPO_007446, AHYPO_001587, AHYPO_006485, AHYPO_004912, AHYPO_005561, AHYPO_010493, AHYPO_007748, AHYPO_020758, AHYPO_011532, AHYPO_014432, AHYPO_008977, AHYPO_009079, AHYPO_007214, AHYPO_015419, AHYPO_018000, AHYPO_011671, AHYPO_006016, AHYPO_006092, AHYPO_011817, AHYPO_020756,
AHYPO_008468, AHYPO_016249, AHYPO_004993, AHYPO_018617, AHYPO_007371, AHYPO_008472, AHYPO_014999, AHYPO_017056, AHYPO_002768, AHYPO_004598, AHYPO_018789, AHYPO_000404, AHYPO_014419, AHYPO_022385, AHYPO_005385, AHYPO_001895, AHYPO_020603, AHYPO_018445, AHYPO_020284, AHYPO_017994, AHYPO_009615, AHYPO_003851, AHYPO_013642, AHYPO_003942, AHYPO_011877,
AHYPO_001397, AHYPO_020594, AHYPO_012883, AHYPO_006204, AHYPO_014978, AHYPO_011419, AHYPO_005765, AHYPO_003153, AHYPO_009006, AHYPO_011859, AHYPO_008717, AHYPO_007301, AHYPO_004831, AHYPO_021459, AHYPO_004101, AHYPO_005447, AHYPO_002820, AHYPO_022622, AHYPO_020211, AHYPO_009585, AHYPO_020033, AHYPO_018727, AHYPO_013733, AHYPO_004640, AHYPO_011802,
AHYPO_001593, AHYPO_022422, AHYPO_005995, AHYPO_002027, AHYPO_001933, AHYPO_002147, AHYPO_000975, AHYPO_000919, AHYPO_005442, AHYPO_000711, AHYPO_018721, AHYPO_018019, AHYPO_007878, AHYPO_010910, AHYPO_009240, AHYPO_005975, AHYPO_015372, AHYPO_017031, AHYPO_000359, AHYPO_004626, AHYPO_015950, AHYPO_009043, AHYPO_011165, AHYPO_022097, AHYPO_001542,
AHYPO_006164, AHYPO_019983, AHYPO_010048, AHYPO_021271, AHYPO_019760, AHYPO_007252, AHYPO_002291, AHYPO_010053, AHYPO_014542, AHYPO_002685, AHYPO_016926, AHYPO_007880, AHYPO_007775, AHYPO_018850, AHYPO_003298, AHYPO_006623, AHYPO_020177, AHYPO_000460, AHYPO_003840, AHYPO_001522, AHYPO_022259, AHYPO_021889, AHYPO_017941, AHYPO_014120, AHYPO_005158,
AHYPO_009973, AHYPO_015123, AHYPO_009854, AHYPO_008718, AHYPO_010824, AHYPO_003058, AHYPO_010777, AHYPO_015895, AHYPO_007865, AHYPO_022965, AHYPO_003918, AHYPO_008254, AHYPO_010890, AHYPO_007202, AHYPO_005700, AHYPO_006911, AHYPO_001217, AHYPO_007965, AHYPO_002772, AHYPO_011683, AHYPO_006162, AHYPO_017771, AHYPO_007848, AHYPO_021421, AHYPO_010922,
AHYPO_021750, AHYPO_012829, AHYPO_013850, AHYPO_008529, AHYPO_013437, AHYPO_005267, AHYPO_013419, AHYPO_009134, AHYPO_017190, AHYPO_012134, AHYPO_004697, AHYPO_018824, AHYPO_019327, AHYPO_020189, AHYPO_015505, AHYPO_009603, AHYPO_003710, AHYPO_008524, AHYPO_008516, AHYPO_013275, AHYPO_009754, AHYPO_009178, AHYPO_015954, AHYPO_017035, AHYPO_006220,
AHYPO_021797, AHYPO_013801, AHYPO_011027, AHYPO_021918, AHYPO_016750, AHYPO_021142, AHYPO_017110, AHYPO_001527, AHYPO_014890, AHYPO_004790, AHYPO_005405, AHYPO_016199, AHYPO_016822, AHYPO_022149, AHYPO_018614, AHYPO_018385, AHYPO_012715, AHYPO_022140, AHYPO_004428, AHYPO_003199, AHYPO_015153, AHYPO_003910, AHYPO_005989, AHYPO_019363, AHYPO_014857,
AHYPO_005020, AHYPO_022817, AHYPO_003399, AHYPO_016634, AHYPO_000358, AHYPO_000361, AHYPO_013999, AHYPO_013997, AHYPO_014407, AHYPO_021780, AHYPO_018495, AHYPO_004162, AHYPO_001937, AHYPO_016099, AHYPO_022469, AHYPO_009650, AHYPO_000580, AHYPO_019300, AHYPO_008571, AHYPO_016682, AHYPO_008773, AHYPO_002658, AHYPO_013477, AHYPO_012255, AHYPO_006213,
AHYPO_012047, AHYPO_004025, AHYPO_002837, AHYPO_014544, AHYPO_000938, AHYPO_005363, AHYPO_009407, AHYPO_003790, AHYPO_016456, AHYPO_000848, AHYPO_015072, AHYPO_003325, AHYPO_021020, AHYPO_018604, AHYPO_004667, AHYPO_009537, AHYPO_004570, AHYPO_011946, AHYPO_005471, AHYPO_005410, AHYPO_015904, AHYPO_012145, AHYPO_020663, AHYPO_010010, AHYPO_011266,
AHYPO_001409, AHYPO_009477, AHYPO_016740, AHYPO_013281, AHYPO_009558, AHYPO_020523, AHYPO_001975, AHYPO_004793, AHYPO_002436, AHYPO_012585, AHYPO_008430, AHYPO_001853, AHYPO_004324, AHYPO_021624, AHYPO_001808, AHYPO_009555, AHYPO_007155, AHYPO_021155, AHYPO_002363, AHYPO_005444, AHYPO_005749, AHYPO_003014, AHYPO_022384, AHYPO_013689, AHYPO_005237,
AHYPO_005907, AHYPO_021137, AHYPO_017174, AHYPO_003489, AHYPO_011207, AHYPO_018530, AHYPO_007230, AHYPO_018271, AHYPO_008699, AHYPO_013872, AHYPO_000127, AHYPO_014426, AHYPO_000774, AHYPO_015972, AHYPO_020568, AHYPO_012129, AHYPO_010063, AHYPO_012667, AHYPO_021934, AHYPO_018470, AHYPO_016026, AHYPO_014532, AHYPO_011560, AHYPO_007486, AHYPO_016037,
AHYPO_005382, AHYPO_018625, AHYPO_011641, AHYPO_017244, AHYPO_012408, AHYPO_016600, AHYPO_018852, AHYPO_010687, AHYPO_014934, AHYPO_015245, AHYPO_012574, AHYPO_018512, AHYPO_022366, AHYPO_002855, AHYPO_009085, AHYPO_008622, AHYPO_003175, AHYPO_008627, AHYPO_013964, AHYPO_010936, AHYPO_020781, AHYPO_018171, AHYPO_014849, AHYPO_019133, AHYPO_013400,
AHYPO_014171, AHYPO_013741, AHYPO_017194, AHYPO_011107, AHYPO_021444, AHYPO_016092, AHYPO_000347, AHYPO_003528, AHYPO_002058, AHYPO_002731, AHYPO_008311, AHYPO_021299, AHYPO_021165, AHYPO_004738, AHYPO_010587, AHYPO_001042, AHYPO_010955, AHYPO_002409, AHYPO_000772, AHYPO_022709, AHYPO_004063, AHYPO_010544, AHYPO_004830, AHYPO_019023, AHYPO_022112,
AHYPO_008985, AHYPO_022971, AHYPO_005895, AHYPO_017286, AHYPO_013948, AHYPO_006592, AHYPO_012794, AHYPO_016079, AHYPO_005149, AHYPO_007601, AHYPO_020959, AHYPO_014391, AHYPO_012413, AHYPO_009828, AHYPO_009375, AHYPO_013903, AHYPO_013347, AHYPO_010011, AHYPO_015830, AHYPO_016417, AHYPO_015644, AHYPO_010927, AHYPO_001426, AHYPO_022301, AHYPO_004517,
AHYPO_019435, AHYPO_014023, AHYPO_012170, AHYPO_019313, AHYPO_016983, AHYPO_002217, AHYPO_000955, AHYPO_017601, AHYPO_013979, AHYPO_015411, AHYPO_003235, AHYPO_011383, AHYPO_012507, AHYPO_011003, AHYPO_007101, AHYPO_011133, AHYPO_001267, AHYPO_006431, AHYPO_013328, AHYPO_018314, AHYPO_004022, AHYPO_008681, AHYPO_007951, AHYPO_001907, AHYPO_006221,
AHYPO_010789, AHYPO_010985, AHYPO_010679, AHYPO_006680, AHYPO_019213, AHYPO_003297, AHYPO_019182, AHYPO_009203, AHYPO_003228, AHYPO_008332, AHYPO_004053, AHYPO_001339, AHYPO_017813, AHYPO_006788, AHYPO_008295, AHYPO_013962, AHYPO_005741, AHYPO_000608, AHYPO_005918, AHYPO_004120, AHYPO_008084, AHYPO_001017, AHYPO_010449, AHYPO_007666, AHYPO_014030,
AHYPO_022495, AHYPO_006056, AHYPO_008708, AHYPO_017932, AHYPO_003564, AHYPO_018814, AHYPO_005281, AHYPO_016102, AHYPO_008574, AHYPO_004523, AHYPO_010071, AHYPO_022772, AHYPO_020098, AHYPO_011077, AHYPO_001170, AHYPO_020030, AHYPO_020507, AHYPO_013725, AHYPO_021040, AHYPO_020016, AHYPO_015444, AHYPO_012989, AHYPO_003637, AHYPO_018389, AHYPO_014821,
AHYPO_004992, AHYPO_010494, AHYPO_020632, AHYPO_002004, AHYPO_019625, AHYPO_009051, AHYPO_011729, AHYPO_021707, AHYPO_008860, AHYPO_018655, AHYPO_022352, AHYPO_016428, AHYPO_017507, AHYPO_006512, AHYPO_004655, AHYPO_012064, AHYPO_005066, AHYPO_018982, AHYPO_001642, AHYPO_016322, AHYPO_009571, AHYPO_010429, AHYPO_014705, AHYPO_005920, AHYPO_019112,
AHYPO_018489, AHYPO_006672, AHYPO_021292, AHYPO_011013, AHYPO_012633, AHYPO_021053, AHYPO_000064, AHYPO_001090, AHYPO_009167, AHYPO_003262, AHYPO_016424, AHYPO_014208, AHYPO_016732, AHYPO_016401, AHYPO_000989, AHYPO_004679, AHYPO_021496, AHYPO_011891, AHYPO_009735, AHYPO_006352, AHYPO_000318, AHYPO_009608, AHYPO_005608, AHYPO_019211, AHYPO_011143,
AHYPO_011061, AHYPO_020654, AHYPO_005549, AHYPO_022403, AHYPO_009892, AHYPO_013183, AHYPO_013597, AHYPO_012860, AHYPO_022474, AHYPO_003919, AHYPO_013519, AHYPO_019975, AHYPO_006791, AHYPO_003598, AHYPO_011831, AHYPO_013364, AHYPO_011083, AHYPO_000689, AHYPO_020748, AHYPO_007240, AHYPO_011366, AHYPO_019999, AHYPO_010832, AHYPO_014235, AHYPO_011016,
AHYPO_008055, AHYPO_000236, AHYPO_021861, AHYPO_003650, AHYPO_010904, AHYPO_005164, AHYPO_020753, AHYPO_013904, AHYPO_002878, AHYPO_020612, AHYPO_015575, AHYPO_002781, AHYPO_002033, AHYPO_008715, AHYPO_009737, AHYPO_018602, AHYPO_020998, AHYPO_006259, AHYPO_013243, AHYPO_003902, AHYPO_010147, AHYPO_014868, AHYPO_013774, AHYPO_022351, AHYPO_001503,
AHYPO_019367, AHYPO_022226, AHYPO_005655, AHYPO_003702, AHYPO_016676, AHYPO_021454, AHYPO_003097, AHYPO_021977, AHYPO_021177, AHYPO_010146, AHYPO_017689, AHYPO_000823, AHYPO_010996, AHYPO_009886, AHYPO_008120, AHYPO_004841, AHYPO_001373, AHYPO_002902, AHYPO_006380, AHYPO_008539, AHYPO_013507, AHYPO_018759, AHYPO_004969, AHYPO_013304, AHYPO_011378,
AHYPO_007450, AHYPO_022720, AHYPO_020388, AHYPO_004341, AHYPO_022060, AHYPO_004372, AHYPO_019570, AHYPO_011056, AHYPO_021937, AHYPO_004417, AHYPO_016691, AHYPO_006268, AHYPO_013105, AHYPO_014270, AHYPO_008844, AHYPO_009789, AHYPO_018550, AHYPO_017999, AHYPO_019156, AHYPO_021347, AHYPO_007977, AHYPO_006830, AHYPO_022162, AHYPO_014442, AHYPO_020137,
AHYPO_023014, AHYPO_012120, AHYPO_019845, AHYPO_003662, AHYPO_021403, AHYPO_016834, AHYPO_000704, AHYPO_016115, AHYPO_001923, AHYPO_009198, AHYPO_006687, AHYPO_010784, AHYPO_020868, AHYPO_022862, AHYPO_007963, AHYPO_012122, AHYPO_009551, AHYPO_001645, AHYPO_004299, AHYPO_016316, AHYPO_010379, AHYPO_009574, AHYPO_004727, AHYPO_005498, AHYPO_014626,
AHYPO_006992, AHYPO_007888, AHYPO_021804, AHYPO_010219, AHYPO_008205, AHYPO_017902, AHYPO_016352, AHYPO_012909, AHYPO_009847, AHYPO_019250, AHYPO_012779, AHYPO_003507, AHYPO_013971, AHYPO_009120, AHYPO_013694, AHYPO_007070, AHYPO_014858, AHYPO_002367, AHYPO_007086, AHYPO_013124, AHYPO_008908, AHYPO_004861, AHYPO_004186, AHYPO_018269, AHYPO_007826,
AHYPO_015161, AHYPO_009930, AHYPO_011431, AHYPO_020058, AHYPO_021149, AHYPO_013799, AHYPO_019753, AHYPO_017603, AHYPO_020509, AHYPO_004716, AHYPO_021631, AHYPO_021525, AHYPO_003544, AHYPO_005250, AHYPO_008552, AHYPO_021554, AHYPO_002753, AHYPO_000613, AHYPO_010031, AHYPO_009592, AHYPO_002352, AHYPO_001126, AHYPO_009527, AHYPO_003896, AHYPO_019658,
AHYPO_008794, AHYPO_016837, AHYPO_011607, AHYPO_013131, AHYPO_011291, AHYPO_016256, AHYPO_020651, AHYPO_001046, AHYPO_006618, AHYPO_001175, AHYPO_021303, AHYPO_017242, AHYPO_000893, AHYPO_022432, AHYPO_010338, AHYPO_012531, AHYPO_002211, AHYPO_015608, AHYPO_001896, AHYPO_016816, AHYPO_009855, AHYPO_015159, AHYPO_001751, AHYPO_020916, AHYPO_010761,
AHYPO_006938, AHYPO_019448, AHYPO_002166, AHYPO_001674, AHYPO_002183, AHYPO_002635, AHYPO_016526, AHYPO_013793, AHYPO_013459, AHYPO_009818, AHYPO_015375, AHYPO_004522, AHYPO_001849, AHYPO_000597, AHYPO_021883, AHYPO_009852, AHYPO_014203, AHYPO_012094, AHYPO_008153, AHYPO_007779, AHYPO_020761, AHYPO_015955, AHYPO_006732, AHYPO_010088, AHYPO_006580,
AHYPO_005326, AHYPO_009788, AHYPO_004672, AHYPO_017071, AHYPO_004536, AHYPO_018693, AHYPO_014031, AHYPO_008291, AHYPO_021272, AHYPO_010205, AHYPO_013362, AHYPO_006667, AHYPO_012417, AHYPO_008616, AHYPO_016725, AHYPO_015582, AHYPO_016349, AHYPO_005687, AHYPO_014633, AHYPO_012536, AHYPO_004112, AHYPO_004531, AHYPO_022815, AHYPO_020989, AHYPO_015514,
AHYPO_008280, AHYPO_022033, AHYPO_016226, AHYPO_014717, AHYPO_004867, AHYPO_008002, AHYPO_011387, AHYPO_004274, AHYPO_017472, AHYPO_002807, AHYPO_001112, AHYPO_010659, AHYPO_010468, AHYPO_004959, AHYPO_009213, AHYPO_016561, AHYPO_022408, AHYPO_004932, AHYPO_009035, AHYPO_020225, AHYPO_018657, AHYPO_012556, AHYPO_006878, AHYPO_003257, AHYPO_020806,
AHYPO_022251, AHYPO_012192, AHYPO_003216, AHYPO_004809, AHYPO_006650, AHYPO_012557, AHYPO_013586, AHYPO_011857, AHYPO_002186, AHYPO_013067, AHYPO_019296, AHYPO_012331, AHYPO_018064, AHYPO_010444, AHYPO_011885, AHYPO_002458, AHYPO_021591, AHYPO_015940, AHYPO_012876, AHYPO_009515, AHYPO_015489, AHYPO_015953, AHYPO_021772, AHYPO_010549, AHYPO_009887,
AHYPO_008758, AHYPO_013812, AHYPO_018221, AHYPO_012718, AHYPO_003324, AHYPO_000961, AHYPO_022248, AHYPO_008313, AHYPO_013919, AHYPO_004406, AHYPO_016383, AHYPO_003190, AHYPO_000791, AHYPO_004836, AHYPO_016832, AHYPO_014576, AHYPO_006763, AHYPO_021264, AHYPO_021514, AHYPO_019965, AHYPO_004606, AHYPO_006443, AHYPO_012098, AHYPO_016766, AHYPO_020031,
AHYPO_016231, AHYPO_015057, AHYPO_018032, AHYPO_000121, AHYPO_020660, AHYPO_001123, AHYPO_019188, AHYPO_002126, AHYPO_007358, AHYPO_001563, AHYPO_015614, AHYPO_003082, AHYPO_015315, AHYPO_007595, AHYPO_005805, AHYPO_004375, AHYPO_008037, AHYPO_005523, AHYPO_012173, AHYPO_008030, AHYPO_000199, AHYPO_004933, AHYPO_021242, AHYPO_008248, AHYPO_017673,
AHYPO_009440, AHYPO_008928, AHYPO_021905, AHYPO_021174, AHYPO_020116, AHYPO_021580, AHYPO_010569, AHYPO_010553, AHYPO_009004, AHYPO_022496, AHYPO_014043, AHYPO_013785, AHYPO_005320, AHYPO_005300, AHYPO_017449, AHYPO_013343, AHYPO_004994, AHYPO_012343, AHYPO_002509, AHYPO_009681, AHYPO_010764, AHYPO_017720, AHYPO_020059, AHYPO_004462, AHYPO_017685,
AHYPO_009604, AHYPO_006816, AHYPO_009463, AHYPO_003995, AHYPO_010489, AHYPO_020390, AHYPO_001624, AHYPO_005617, AHYPO_019495, AHYPO_005119, AHYPO_021646, AHYPO_001714, AHYPO_012692, AHYPO_017682, AHYPO_007025, AHYPO_021324, AHYPO_005064, AHYPO_019789, AHYPO_002478, AHYPO_018891, AHYPO_001711, AHYPO_006538, AHYPO_001580, AHYPO_008498, AHYPO_020701,
AHYPO_020629, AHYPO_003530, AHYPO_015365, AHYPO_006965, AHYPO_022235, AHYPO_021880, AHYPO_001425, AHYPO_007007, AHYPO_012273, AHYPO_020621, AHYPO_002816, AHYPO_014209, AHYPO_015122, AHYPO_015290, AHYPO_018663, AHYPO_017667, AHYPO_017008, AHYPO_006252, AHYPO_013749, AHYPO_015023, AHYPO_011134, AHYPO_021188, AHYPO_014595, AHYPO_019684, AHYPO_016607,
AHYPO_003862, AHYPO_022064, AHYPO_008682, AHYPO_010515, AHYPO_001983, AHYPO_018238, AHYPO_018863, AHYPO_013143, AHYPO_006104, AHYPO_022156, AHYPO_000416, AHYPO_017522, AHYPO_016954, AHYPO_021236, AHYPO_002540, AHYPO_008024, AHYPO_019282, AHYPO_014977, AHYPO_016384, AHYPO_017399, AHYPO_020176, AHYPO_014659, AHYPO_014584, AHYPO_007966, AHYPO_000587,
AHYPO_013700, AHYPO_014178, AHYPO_020148, AHYPO_012666, AHYPO_020307, AHYPO_008792, AHYPO_017906, AHYPO_016880, AHYPO_018172, AHYPO_008638, AHYPO_001720, AHYPO_020955, AHYPO_012741, AHYPO_008602, AHYPO_014704, AHYPO_017590, AHYPO_018807, AHYPO_006849, AHYPO_021783, AHYPO_006301, AHYPO_012185, AHYPO_006409, AHYPO_011283, AHYPO_006787, AHYPO_009597,
AHYPO_010220, AHYPO_014464, AHYPO_001262, AHYPO_009605, AHYPO_008435, AHYPO_011321, AHYPO_021882, AHYPO_008330, AHYPO_010170, AHYPO_013278, AHYPO_002089, AHYPO_006119, AHYPO_022749, AHYPO_016181, AHYPO_004991, AHYPO_017380, AHYPO_022614, AHYPO_005448, AHYPO_009371, AHYPO_000092, AHYPO_021086, AHYPO_013331, AHYPO_005098, AHYPO_002295, AHYPO_021084,
AHYPO_021506, AHYPO_001721, AHYPO_003860, AHYPO_019265, AHYPO_016238, AHYPO_010025, AHYPO_014690, AHYPO_019461, AHYPO_001087, AHYPO_003201, AHYPO_017062, AHYPO_014277, AHYPO_012179, AHYPO_020302, AHYPO_015519, AHYPO_008023, AHYPO_008839, AHYPO_010696, AHYPO_011149, AHYPO_014552, AHYPO_018547, AHYPO_011693, AHYPO_006741, AHYPO_010961, AHYPO_000839,
AHYPO_013760, AHYPO_015779, AHYPO_019925, AHYPO_014381, AHYPO_015384, AHYPO_017512, AHYPO_010442, AHYPO_005324, AHYPO_000658, AHYPO_022706, AHYPO_019650, AHYPO_016221, AHYPO_020715, AHYPO_021400, AHYPO_000539, AHYPO_007910, AHYPO_016784, AHYPO_005578, AHYPO_018358, AHYPO_007834, AHYPO_013090, AHYPO_009257, AHYPO_005501, AHYPO_012930, AHYPO_004778,
AHYPO_001985, AHYPO_018155, AHYPO_000525, AHYPO_001278, AHYPO_012707, AHYPO_003751, AHYPO_009409, AHYPO_014891, AHYPO_002206, AHYPO_002729, AHYPO_020521, AHYPO_002605, AHYPO_017928, AHYPO_011812, AHYPO_005477, AHYPO_007673, AHYPO_004880, AHYPO_010203, AHYPO_021401, AHYPO_020627, AHYPO_011750, AHYPO_017150, AHYPO_014061, AHYPO_017460, AHYPO_017973,
AHYPO_019879, AHYPO_013060, AHYPO_011911, AHYPO_010661, AHYPO_008527, AHYPO_016276, AHYPO_004735, AHYPO_002896, AHYPO_021829, AHYPO_000660, AHYPO_001077, AHYPO_010743, AHYPO_015691, AHYPO_003480, AHYPO_008039, AHYPO_013841, AHYPO_015794, AHYPO_004956, AHYPO_022721, AHYPO_021008, AHYPO_012412, AHYPO_007529, AHYPO_000670, AHYPO_013509, AHYPO_000832,
AHYPO_012925, AHYPO_021930, AHYPO_020230, AHYPO_018991, AHYPO_018923, AHYPO_008592, AHYPO_000967, AHYPO_000071, AHYPO_009601, AHYPO_016184, AHYPO_018307, AHYPO_014580, AHYPO_011335, AHYPO_012608, AHYPO_013750, AHYPO_005547, AHYPO_013497, AHYPO_007112, AHYPO_021058, AHYPO_020101, AHYPO_002989, AHYPO_013769, AHYPO_002765, AHYPO_010079, AHYPO_000869,
AHYPO_017218, AHYPO_006216, AHYPO_007157, AHYPO_004256, AHYPO_007611, AHYPO_011249, AHYPO_016165, AHYPO_002218, AHYPO_020062, AHYPO_012308, AHYPO_017353, AHYPO_015882, AHYPO_013087, AHYPO_007208, AHYPO_020540, AHYPO_009222, AHYPO_022750, AHYPO_009047, AHYPO_021927, AHYPO_003251, AHYPO_005285, AHYPO_009705, AHYPO_015526, AHYPO_017511, AHYPO_000534,
AHYPO_008975, AHYPO_017479, AHYPO_009624, AHYPO_015927, AHYPO_012341, AHYPO_001509, AHYPO_021587, AHYPO_001545, AHYPO_003276, AHYPO_000554, AHYPO_013464, AHYPO_008440, AHYPO_012964, AHYPO_016989, AHYPO_001855, AHYPO_017767, AHYPO_004657, AHYPO_010835, AHYPO_018004, AHYPO_007134, AHYPO_006575, AHYPO_001506, AHYPO_013559, AHYPO_006595, AHYPO_005707,
AHYPO_022858, AHYPO_018474, AHYPO_021171, AHYPO_013566, AHYPO_005436, AHYPO_001758, AHYPO_010792, AHYPO_022923, AHYPO_011506, AHYPO_021430, AHYPO_001400, AHYPO_000159, AHYPO_004744, AHYPO_016963, AHYPO_000424, AHYPO_003036, AHYPO_020405, AHYPO_019557, AHYPO_013757, AHYPO_004467, AHYPO_001413, AHYPO_008858, AHYPO_021092, AHYPO_000684, AHYPO_007079,
AHYPO_017077, AHYPO_010497, AHYPO_002934, AHYPO_013622, AHYPO_019183, AHYPO_016552, AHYPO_016843, AHYPO_008745, AHYPO_011775, AHYPO_010112, AHYPO_021643, AHYPO_012024, AHYPO_012533, AHYPO_021085, AHYPO_004377, AHYPO_008074, AHYPO_003512, AHYPO_005241, AHYPO_001002, AHYPO_004374, AHYPO_000333, AHYPO_009414, AHYPO_010987, AHYPO_008811, AHYPO_004800,
AHYPO_015942, AHYPO_003688, AHYPO_022098, AHYPO_009281, AHYPO_022675, AHYPO_006336, AHYPO_020954, AHYPO_004915, AHYPO_016748, AHYPO_008982, AHYPO_015778, AHYPO_013679, AHYPO_010737, AHYPO_021015, AHYPO_000494, AHYPO_014932, AHYPO_001930, AHYPO_011467, AHYPO_000106, AHYPO_018647, AHYPO_016282, AHYPO_000735, AHYPO_008095, AHYPO_022397, AHYPO_009827,
AHYPO_008218, AHYPO_018632, AHYPO_022376, AHYPO_011873, AHYPO_003206, AHYPO_021198, AHYPO_001603, AHYPO_015135, AHYPO_011697, AHYPO_018390, AHYPO_013245, AHYPO_015758, AHYPO_007839, AHYPO_011624, AHYPO_019539, AHYPO_016901, AHYPO_019216, AHYPO_007744, AHYPO_013664, AHYPO_021678, AHYPO_018092, AHYPO_008911, AHYPO_012117, AHYPO_022217, AHYPO_010748,
AHYPO_003289, AHYPO_003221, AHYPO_008488, AHYPO_009123, AHYPO_021135, AHYPO_015310, AHYPO_002270, AHYPO_017033, AHYPO_009012, AHYPO_004254, AHYPO_007060, AHYPO_000062, AHYPO_001973, AHYPO_014867, AHYPO_015143, AHYPO_010735, AHYPO_012229, AHYPO_002172, AHYPO_003987, AHYPO_009536, AHYPO_004030, AHYPO_022056, AHYPO_020238, AHYPO_006574, AHYPO_016941,
AHYPO_017884, AHYPO_016867, AHYPO_009384, AHYPO_020095, AHYPO_016828, AHYPO_018194, AHYPO_022633, AHYPO_002355, AHYPO_003895, AHYPO_002506, AHYPO_010424, AHYPO_007659, AHYPO_011781, AHYPO_000051, AHYPO_004408, AHYPO_015725, AHYPO_016217, AHYPO_006344, AHYPO_012349, AHYPO_004033, AHYPO_010613, AHYPO_017368, AHYPO_013068, AHYPO_005922, AHYPO_018787,
AHYPO_015735, AHYPO_020311, AHYPO_018993, AHYPO_014217, AHYPO_018259, AHYPO_005307, AHYPO_019470, AHYPO_010235, AHYPO_021841, AHYPO_020157, AHYPO_016656, AHYPO_005330, AHYPO_003703, AHYPO_020673, AHYPO_019664, AHYPO_022632, AHYPO_002133, AHYPO_005145, AHYPO_007036, AHYPO_013978, AHYPO_006132, AHYPO_007033, AHYPO_000384, AHYPO_000139, AHYPO_000746,
AHYPO_022428, AHYPO_001632, AHYPO_014747, AHYPO_003274, AHYPO_009041, AHYPO_003306, AHYPO_021656, AHYPO_019717, AHYPO_016263, AHYPO_015378, AHYPO_017169, AHYPO_009387, AHYPO_015453, AHYPO_011206, AHYPO_018636, AHYPO_017378, AHYPO_018313, AHYPO_002784, AHYPO_008141, AHYPO_019556, AHYPO_019241, AHYPO_002775, AHYPO_007435, AHYPO_022877, AHYPO_018862,
AHYPO_000343, AHYPO_010470, AHYPO_000615, AHYPO_020650, AHYPO_011422, AHYPO_003617, AHYPO_007697, AHYPO_012621, AHYPO_006700, AHYPO_013943, AHYPO_006805, AHYPO_000980, AHYPO_014032, AHYPO_014394, AHYPO_022549, AHYPO_020770, AHYPO_006294, AHYPO_012473, AHYPO_001268, AHYPO_019833, AHYPO_021993, AHYPO_016101, AHYPO_010654, AHYPO_016508, AHYPO_021571,
AHYPO_011748, AHYPO_019552, AHYPO_004962, AHYPO_005559, AHYPO_001700, AHYPO_011860, AHYPO_014219, AHYPO_000345, AHYPO_001145, AHYPO_006600, AHYPO_022953, AHYPO_005460, AHYPO_019446, AHYPO_019330, AHYPO_012698, AHYPO_019804, AHYPO_003892, AHYPO_010937, AHYPO_007615, AHYPO_016624, AHYPO_014902, AHYPO_016779, AHYPO_019628, AHYPO_007257, AHYPO_007129,
AHYPO_005273, AHYPO_015271, AHYPO_022028, AHYPO_012744, AHYPO_006238, AHYPO_014919, AHYPO_020316, AHYPO_002760, AHYPO_001996, AHYPO_012168, AHYPO_008871, AHYPO_004294, AHYPO_014770, AHYPO_001555, AHYPO_020279, AHYPO_016326, AHYPO_010771, AHYPO_021465, AHYPO_003178, AHYPO_007832, AHYPO_003008, AHYPO_005729, AHYPO_015652, AHYPO_013481, AHYPO_009927,
AHYPO_011097, AHYPO_022234, AHYPO_021620, AHYPO_014752, AHYPO_004649, AHYPO_000599, AHYPO_007003, AHYPO_015479, AHYPO_015553, AHYPO_019785, AHYPO_010047, AHYPO_008883, AHYPO_013543, AHYPO_002000, AHYPO_018828, AHYPO_022034, AHYPO_013340, AHYPO_000425, AHYPO_011922, AHYPO_017532, AHYPO_019284, AHYPO_000744, AHYPO_020341, AHYPO_006848, AHYPO_019283,
AHYPO_002579, AHYPO_000653, AHYPO_000309, AHYPO_000860, AHYPO_007188, AHYPO_005811, AHYPO_014005, AHYPO_014122, AHYPO_000557, AHYPO_015142, AHYPO_006296, AHYPO_014335, AHYPO_010232, AHYPO_022471, AHYPO_020296, AHYPO_015825, AHYPO_019483, AHYPO_013465, AHYPO_007287, AHYPO_000687, AHYPO_001802, AHYPO_007588, AHYPO_010054, AHYPO_007166, AHYPO_018895,
AHYPO_013298, AHYPO_016439, AHYPO_008061, AHYPO_005001, AHYPO_003864, AHYPO_015253, AHYPO_006838, AHYPO_005593, AHYPO_019559, AHYPO_016536, AHYPO_001532, AHYPO_020779, AHYPO_022488, AHYPO_000151, AHYPO_013972, AHYPO_003363, AHYPO_007533, AHYPO_001349, AHYPO_005567, AHYPO_013394, AHYPO_018593, AHYPO_007662, AHYPO_011364, AHYPO_015352, AHYPO_020097,
AHYPO_007857, AHYPO_006290, AHYPO_007008, AHYPO_014896, AHYPO_003515, AHYPO_004985, AHYPO_017636, AHYPO_008267, AHYPO_005262, AHYPO_020772, AHYPO_001495, AHYPO_003122, AHYPO_017736, AHYPO_010882, AHYPO_012140, AHYPO_007136, AHYPO_012138, AHYPO_005427, AHYPO_001848, AHYPO_005361, AHYPO_013222, AHYPO_022345, AHYPO_004123, AHYPO_021766, AHYPO_013839,
AHYPO_020023, AHYPO_009584, AHYPO_010849, AHYPO_018697, AHYPO_015218, AHYPO_001946, AHYPO_017276, AHYPO_018605, AHYPO_011050, AHYPO_005129, AHYPO_021306, AHYPO_002433, AHYPO_016865, AHYPO_021115, AHYPO_010000, AHYPO_012247, AHYPO_005238, AHYPO_020027, AHYPO_012183, AHYPO_022789, AHYPO_022719, AHYPO_018123, AHYPO_000997, AHYPO_011732, AHYPO_009943,
AHYPO_005411, AHYPO_019761, AHYPO_004787, AHYPO_001567, AHYPO_022603, AHYPO_021457, AHYPO_014540, AHYPO_013613, AHYPO_002668, AHYPO_006783, AHYPO_018039, AHYPO_002317, AHYPO_012206, AHYPO_003222, AHYPO_007700, AHYPO_019920, AHYPO_001369, AHYPO_015951, AHYPO_013476, AHYPO_018488, AHYPO_008099, AHYPO_015543, AHYPO_006812, AHYPO_000686, AHYPO_019414,
AHYPO_009331, AHYPO_013208, AHYPO_012164, AHYPO_013659, AHYPO_004327, AHYPO_017022, AHYPO_017619, AHYPO_019214, AHYPO_014666, AHYPO_009998, AHYPO_008895, AHYPO_018837, AHYPO_014196, AHYPO_006310, AHYPO_020595, AHYPO_005339, AHYPO_021200, AHYPO_004856, AHYPO_014460, AHYPO_017620, AHYPO_011561, AHYPO_011636, AHYPO_017212, AHYPO_016172, AHYPO_011955,
AHYPO_019862, AHYPO_012090, AHYPO_016376, AHYPO_019949, AHYPO_014232, AHYPO_015956, AHYPO_021985, AHYPO_017876, AHYPO_015060, AHYPO_011439, AHYPO_017249, AHYPO_009116, AHYPO_012519, AHYPO_020647, AHYPO_005649, AHYPO_021287, AHYPO_006869, AHYPO_018462, AHYPO_002848, AHYPO_009183, AHYPO_006525, AHYPO_003244, AHYPO_013182, AHYPO_010189, AHYPO_004048,
AHYPO_008950, AHYPO_006351, AHYPO_016251, AHYPO_008405, AHYPO_001263, AHYPO_022044, AHYPO_018802, AHYPO_009207, AHYPO_017448, AHYPO_000642, AHYPO_009637, AHYPO_004006, AHYPO_002271, AHYPO_008378, AHYPO_016993, AHYPO_016176, AHYPO_005138, AHYPO_017907, AHYPO_017500, AHYPO_017133, AHYPO_000120, AHYPO_009216, AHYPO_000572, AHYPO_004269, AHYPO_003678

Regulon: AHYPO_011729 targets
